Polyketide sugar unit biosynthesis - Verrucomicrobia bacterium S94
KEGG pathway vbs00523
Organism: Verrucomicrobia bacterium S94 (Prokaryotes > Bacteria > Verrucomicrobiota > unclassified Verrucomicrobia)
Genes are placed on KEGG's reference pathway by orthology. The organism may not use every step.
Class: Metabolism > Metabolism of terpenoids and polyketides

[dTDP-L-Rha biosynthesis, Glc-1P => dTDP-L-Rha (module M00793, complete in this genome)]
(1) D-Glucose 1-phosphate => dTDP-glucose. dTTP + D-Glucose 1-phosphate <=> Diphosphate + dTDP-glucose (R02328, EC 2.7.7.24). Catalysed by glucose-1-phosphate thymidylyltransferase: rfbA (EGM51_08050).
(2) dTDP-glucose => dTDP-4-oxo-6-deoxy-D-glucose. dTDP-glucose <=> dTDP-4-oxo-6-deoxy-D-glucose + H2O (R06513, EC 4.2.1.46). Catalysed by dTDP-glucose 4,6-dehydratase: rfbB (EGM51_08055).
(3) dTDP-4-oxo-6-deoxy-D-glucose <=> dTDP-4-dehydro-beta-L-rhamnose (R06514, EC 5.1.3.13). Catalysed by dTDP-4-dehydrorhamnose 3,5-epimerase: rfbC (EGM51_00580), rfbC (EGM51_08045).
(4) dTDP-4-dehydro-beta-L-rhamnose => dTDP-L-rhamnose. dTDP-L-rhamnose + NADP+ <=> dTDP-4-dehydro-beta-L-rhamnose + NADPH + H+ (R02777, EC 1.1.1.133). Catalysed by dTDP-4-dehydrorhamnose reductase: rfbD (EGM51_08060).

[Modules complete in this genome]
- dTDP-L-Rha biosynthesis, Glc-1P => dTDP-L-Rha (M00793)
